Organism: Arabidopsis thaliana
Source: MapMan bin assignment (Mercator4 X4, Ensembl Plants 39)

Catalytic component (1):
IDH-VI

Regulatory component (2):
IDH-III, IDH2

MapMan bin: Cellular respiration > tricarboxylic acid cycle > isocitrate dehydrogenase dimer
Identifier: 2.3.3
Parent bin: Cellular respiration > tricarboxylic acid cycle
Child terms with annotated genes: Cellular respiration > tricarboxylic acid cycle > isocitrate dehydrogenase dimer > catalytic component (1); Cellular respiration > tricarboxylic acid cycle > isocitrate dehydrogenase dimer > regulatory component (2)
